# Amino acid metabolism > degradation > lysine > piperideine-6-carboxylate dehydrogenase

Organism: Musa acuminata
Source: MapMan bin assignment (PLAZA 5.0)

Genes assigned to this bin (1):
- Ma08_g24330

Identifier: 4.2.4.2
Parent bin: Amino acid metabolism > degradation > lysine
